Organism: Acetobacter tropicalis. Proteins placed by automatic annotation (unreviewed entries).

Member: phenylacetate--CoA ligase (EC 6.2.1.30). Genes: AtDm6_1936 (A0A094YNV5)
  2-phenylacetate + ATP + CoA = phenylacetyl-CoA + AMP + diphosphate [RHEA:20956]

Pathway: phenylacetate degradation (aromatic compound metabolism) in Acetobacter tropicalis.
